Target: C4bpa
Organism: Rattus norvegicus (translated from human by orthology)
Identifier: Q5M891

Regulation collected from pathway and interaction resources:
- Bmpr2 acts on C4bpa [HPRD, PhosphoPoint; PMID 15188402]
- Signalling regulators without a cited paper, each inhibits C4bpa: Pla2g6 [Wang]
- A0A0G2JSI8 regulates transcription of C4bpa [HTRIdb; PMID 20610535]
- Esr1 regulates transcription of C4bpa [HTRIdb; PMID 18414489]
- Foxj2 induces transcription of C4bpa [GOA; PMID 10777590]
- Foxp3 regulates transcription of C4bpa [HTRIdb; PMID 20554955]
- Binding partners, no direction known: A6KT01 [HINT, HPRD; PMID 10744423, 1534488, 1833851]; Apcs [BioGRID, HPRD; PMID 12100475, 7592941]